# Butanoate metabolism - Arcanobacterium canis
KEGG pathway acas00650
Organism: Arcanobacterium canis (Prokaryotes > Bacteria > Actinomycetota > Arcanobacterium)
Projected from a reference pathway through KEGG orthologs, so not all of it need apply to this organism.
Class: Metabolism > Carbohydrate metabolism

[Reactions]
Succinate semialdehyde => Succinate. Succinate semialdehyde + NAD+ + H2O <=> Succinate + NADH + H+ (R00713, EC 1.2.1.16). Catalysed by succinate-semialdehyde dehydrogenase / glutarate-semialdehyde dehydrogenase: P7079_03000.
Succinate semialdehyde => Succinate. Succinate semialdehyde + NADP+ + H2O <=> Succinate + NADPH + H+ (R00714, EC 1.2.1.16, 1.2.1.79). Catalysed by succinate-semialdehyde dehydrogenase / glutarate-semialdehyde dehydrogenase: P7079_03000.
Pyruvate => Acetyl-CoA. Acetyl-CoA + Formate <=> CoA + Pyruvate (R00212, EC 2.3.1.54). Catalysed by formate C-acetyltransferase: pflB (P7079_05895).
(R)-Acetoin <=> (R,R)-Butane-2,3-diol. (R,R)-Butane-2,3-diol + NAD+ <=> (R)-Acetoin + NADH + H+ (R02946, EC 1.1.1.4). Catalysed by (R,R)-butanediol dehydrogenase / meso-butanediol dehydrogenase / diacetyl reductase: P7079_01635.
Diacetyl => (R)-Acetoin. (R)-Acetoin + NAD+ <=> Diacetyl + NADH + H+ (R02855, EC 1.1.1.303). Catalysed by (R,R)-butanediol dehydrogenase / meso-butanediol dehydrogenase / diacetyl reductase: P7079_01635.
Butanal => Butanoyl-CoA. Butanal + CoA + NAD+ <=> Butanoyl-CoA + NADH + H+ (R01172, EC 1.2.1.10). Catalysed by acetaldehyde dehydrogenase / alcohol dehydrogenase: adhE (P7079_00900).
meso-2,3-Butanediol <=> (S)-Acetoin. meso-2,3-Butanediol + NAD+ <=> (S)-Acetoin + NADH + H+ (R10504, EC 1.1.1.-). Catalysed by (R,R)-butanediol dehydrogenase / meso-butanediol dehydrogenase / diacetyl reductase: P7079_01635.
